MapMan bin: Cell cycle organisation > cell cycle control > regulation > regulatory factor (FBL17)
Species: Medicago truncatula
Database: MapMan bin assignment (PLAZA 5.0)
Identifier: 13.1.2.5
Parent bin: Cell cycle organisation > cell cycle control > regulation

Genes assigned to this bin (3):
- Medtr0878s0020
- Medtr1g070515
- Medtr2g066740
